Pathway: Lipopolysaccharide biosynthesis - Pseudoalteromonas sp. MT33b
KEGG pathway psmb00540
Organism: Pseudoalteromonas sp. MT33b (Prokaryotes > Bacteria > other Gammaproteobacteria > Pseudoalteromonas)
The steps and any description are KEGG's general ones. This genome's genes are matched to them by orthology.
Only part of this genome's gene assignments is listed here.
Class: Metabolism > Glycan biosynthesis and metabolism

Lipopolysaccharide (LPS) is the major component of the outer membrane of Gram-negative bacteria consisting of three domains: a hydrophobic anchor called lipid A, a non-repeating core oligosaccharide (OS) and a repetitive glycan polymer called O-antigen or O-polysaccharide (O-PS). The enzymes for the biosynthesis of lipid A are well conserved among Gram-negative bacterial species. The core OS connecting lipid A with O-antigen is divided into inner and outer parts. Five core types, K-12 and R1-R4, are identified in Escherichia coli, with the common inner part composed of Kdo (ketodeoxyoctulosonic acid) and Hep (heptose) residues and the outer part made of various sugar residues. O-antigen is the most variable part used for serotyping of pathogenic Escherichia coli, where about 170 types are known. All three domains are involved in toxicity, pathogenicity, antimicrobial resistance and other activities.

KDO2-lipid A biosynthesis, Raetz pathway, LpxL-LpxM type (module M00060, partly present)
Step 1: UDP-N-acetyl-alpha-D-glucosamine => UDP-3-O-(3-hydroxytetradecanoyl)-N-acetylglucosamine. (3R)-3-Hydroxytetradecanoyl-[acyl-carrier protein] + UDP-N-acetyl-alpha-D-glucosamine <=> Acyl-carrier protein + UDP-3-O-(3-hydroxytetradecanoyl)-N-acetylglucosamine (R04567, EC 2.3.1.129). Catalysed by UDP-N-acetylglucosamine acyltransferase: lpxA (H3302_05320).
Step 2: UDP-3-O-(3-hydroxytetradecanoyl)-N-acetylglucosamine => UDP-3-O-(3-hydroxytetradecanoyl)-D-glucosamine. UDP-3-O-(3-hydroxytetradecanoyl)-N-acetylglucosamine + H2O <=> UDP-3-O-(3-hydroxytetradecanoyl)-D-glucosamine + Acetate (R04587, EC 3.5.1.108). Catalysed by UDP-3-O-[3-hydroxymyristoyl] N-acetylglucosamine deacetylase: lpxC (H3302_02380).
Step 3: UDP-3-O-(3-hydroxytetradecanoyl)-D-glucosamine => UDP-2,3-bis(3-hydroxytetradecanoyl)glucosamine. UDP-3-O-(3-hydroxytetradecanoyl)-D-glucosamine + (3R)-3-Hydroxytetradecanoyl-[acyl-carrier protein] <=> UDP-2,3-bis(3-hydroxytetradecanoyl)glucosamine + Acyl-carrier protein (R04550, EC 2.3.1.191). Catalysed by UDP-3-O-[3-hydroxymyristoyl] glucosamine N-acyltransferase: lpxD (H3302_05310).
Step 4: UDP-2,3-bis(3-hydroxytetradecanoyl)glucosamine => Lipid X. UDP-2,3-bis(3-hydroxytetradecanoyl)glucosamine + H2O <=> UMP + Lipid X (R04549, EC 3.6.1.54). Catalysed by UDP-2,3-diacylglucosamine hydrolase: H3302_05070.
Step 5: UDP-2,3-bis(3-hydroxytetradecanoyl)glucosamine + Lipid X => Lipid A disaccharide. UDP-2,3-bis(3-hydroxytetradecanoyl)glucosamine + Lipid X <=> UDP + Lipid A disaccharide (R04606, EC 2.4.1.182). Catalysed by lipid-A-disaccharide synthase: lpxB (H3302_05360).
Step 6: Lipid A disaccharide => 2,3,2'3'-Tetrakis(3-hydroxytetradecanoyl)-D-glucosaminyl-1,6-beta-D-glucosamine 1,4'-bisphosphate. ATP + Lipid A disaccharide <=> ADP + 2,3,2'3'-Tetrakis(3-hydroxytetradecanoyl)-D-glucosaminyl-1,6-beta-D-glucosamine 1,4'-bisphosphate (R04657, EC 2.7.1.130). Catalysed by tetraacyldisaccharide 4'-kinase: H3302_07275.
Step 7: 2,3,2'3'-Tetrakis(3-hydroxytetradecanoyl)-D-glucosaminyl-1,6-beta-D-glucosamine 1,4'-bisphosphate => 3-Deoxy-D-manno-octulosonyl-lipid IV(A). 2,3,2'3'-Tetrakis(3-hydroxytetradecanoyl)-D-glucosaminyl-1,6-beta-D-glucosamine 1,4'-bisphosphate + CMP-3-deoxy-D-manno-octulosonate <=> 3-Deoxy-D-manno-octulosonyl-lipid IV(A) + CMP (R04658, EC 2.4.99.12). Catalysed by 3-deoxy-D-manno-octulosonic-acid transferase: waaA (H3302_02805).
Step 8: 3-Deoxy-D-manno-octulosonyl-lipid IV(A) => KDO2-lipid IVA. 3-Deoxy-D-manno-octulosonyl-lipid IV(A) + CMP-3-deoxy-D-manno-octulosonate <=> KDO2-lipid IVA + CMP (R05074, EC 2.4.99.13). Catalysed by 3-deoxy-D-manno-octulosonic-acid transferase: waaA.
Step 9: KDO2-lipid IVA => Lauroyl-KDO2-lipid IV(A). Dodecanoyl-[acyl-carrier protein] + KDO2-lipid IVA <=> Lauroyl-KDO2-lipid IV(A) + Acyl-carrier protein (R05146, EC 2.3.1.241). Catalysed by Kdo2-lipid IVA lauroyltransferase/acyltransferase: lpxL (H3302_12560).
Step 10: Lauroyl-KDO2-lipid IV(A) => KDO2-lipid A. Reaction R05075.

Further reactions
* Octadecanoyl-[acyl-carrier protein] + H. pylori KDO2-lipid IVA <=> Stearoyl-KDO2-lipid IVA + Acyl-carrier protein (R12193, EC 2.3.1.-). Catalysed by Kdo2-lipid IVA lauroyltransferase/acyltransferase: lpxL.
* 3-Deoxy-D-manno-octulosonyl-lipid IV(A) + CMP-3-deoxy-D-manno-octulosonate <=> Di[3-deoxy-D-manno-octulosonyl]-lipid IV(A) + CMP (R06285, EC 2.4.99.13). Catalysed by 3-deoxy-D-manno-octulosonic-acid transferase: waaA.
